Organism: Nereida ignava. Proteins placed by automatic annotation (unreviewed entries).

Sub-pathway: UDP-N-acetyl-alpha-D-glucosamine from N-acetyl-alpha-D-glucosamine 1-phosphate
Step 1 of 1: UDP-N-acetylglucosamine diphosphorylase (EC 2.7.7.23); glucosamine-1-phosphate N-acetyltransferase (EC 2.3.1.157). Genes: glmU (NIG5292_00634, A0A0U1NJ86)
  N-acetyl-alpha-D-glucosamine 1-phosphate + UTP + H(+) = UDP-N-acetyl-alpha-D-glucosamine + diphosphate [RHEA:13509]
  alpha-D-glucosamine 1-phosphate + acetyl-CoA = N-acetyl-alpha-D-glucosamine 1-phosphate + CoA + H(+) [RHEA:13725]

Pathway: UDP-N-acetyl-alpha-D-glucosamine biosynthesis (nucleotide-sugar biosynthesis) in Nereida ignava.
